Organism: Micromonospora palomenae. Proteins placed by automatic annotation (unreviewed entries).

Sub-pathway: AMP from ADP
Step 1 of 1: adenylate kinase (EC 2.7.4.3). Genes: adk (FHX75_121891, A0A561WHQ9)
  AMP + ATP = 2 ADP [RHEA:12973]

Sub-pathway: AMP from adenine
Step 1 of 1: adenine phosphoribosyltransferase (EC 2.4.2.7). Genes: apt (FHX75_111894, A0A561WXZ1)
  AMP + diphosphate = 5-phospho-alpha-D-ribose 1-diphosphate + adenine [RHEA:16609]

Pathway: AMP biosynthesis via salvage pathway (purine metabolism) in Micromonospora palomenae.
